One subsystem of EMBL GEMs Alteromonas macleodii ATCC 27126, a genome-scale metabolic model of Alteromonas macleodii ATCC 27126: 23 reactions and 21 genes.
The model file names no subsystems; reactions are grouped by the subsystem or pathway that their identifiers have in BiGG, VMH, KEGG or MetaCyc, so a group may be only a fragment of its pathway.

- L-Aspartate + GTP + IMP → N6-(1,2-Dicarboxyethyl)-AMP + GDP + 2 H+ + Phosphate in the cytosol. Adenylosuccinate synthase (EC 6.3.4.4), encoded by VYL93_RS10150.
- N6-(1,2-Dicarboxyethyl)-AMP ⇌ AMP + Fumarate in the cytosol. Adenylsuccinate lyase (EC 4.3.2.2), encoded by purB.
- (S)-2-[5-Amino-1-(5-phospho-D-ribosyl)imidazole-4-carboxamido]succinate ⇌ 5-Amino-1-(5-Phospho-D-ribosyl)imidazole-4-carboxamide + Fumarate in the cytosol. Adenylosuccinate lyase (EC 4.3.2.2), encoded by purB.
- 10-Formyltetrahydrofolate + 5-Amino-1-(5-Phospho-D-ribosyl)imidazole-4-carboxamide ⇌ 5-Formamido-1-(5-phospho-D-ribosyl)imidazole-4-carboxamide + 5,6,7,8-Tetrahydrofolate in the cytosol. Phosphoribosylaminoimidazolecarboxamide formyltransferase (EC 2.1.2.3), encoded by purH.
- H2O + IMP ⇌ 5-Formamido-1-(5-phospho-D-ribosyl)imidazole-4-carboxamide in the cytosol. IMP cyclohydrolase (EC 3.5.4.10), encoded by purH.
- 10-Formyltetrahydrofolate + N1-(5-Phospho-D-ribosyl)glycinamide ⇌ N2-Formyl-N1-(5-phospho-D-ribosyl)glycinamide + H+ + 5,6,7,8-Tetrahydrofolate in the cytosol. Phosphoribosylglycinamide formyltransferase (EC 2.1.2.2), encoded by purN.
- ATP + N2-Formyl-N1-(5-phospho-D-ribosyl)glycinamide + L-Glutamine + H2O → ADP + 2-(Formamido)-N1-(5-phospho-D-ribosyl)acetamidine + L-Glutamate + H+ + Phosphate in the cytosol. Phosphoribosylformylglycinamidine synthase (EC 6.3.5.3), encoded by purL.
- ATP + 2-(Formamido)-N1-(5-phospho-D-ribosyl)acetamidine → ADP + 5-amino-1-(5-phospho-D-ribosyl)imidazole + 2 H+ + Phosphate in the cytosol. Phosphoribosylaminoimidazole synthase (EC 6.3.3.1), encoded by purM.
- 5-amino-1-(5-phospho-D-ribosyl)imidazole + ATP + Bicarbonate → 5-phosphoribosyl-5-carboxyaminoimidazole + ADP + H+ + Phosphate in the cytosol. Phosphoribosylaminoimidazole carboxylase (EC 6.3.4.18), encoded by VYL93_RS10205.
- 5-amino-1-(5-phospho-D-ribosyl)imidazole-4-carboxylate ⇌ 5-phosphoribosyl-5-carboxyaminoimidazole in the cytosol. Phosphoribosylaminoimidazole carboxylase (mutase rxn) (EC 5.4.99.18), encoded by purE.
- L-Aspartate + Carbamoyl phosphate → N-Carbamoyl-L-aspartate + H+ + Phosphate in the cytosol. Aspartate carbamoyltransferase (EC 2.1.3.2), encoded by VYL93_RS10675.
- (S)-Dihydroorotate + H2O ⇌ N-Carbamoyl-L-aspartate + H+ in the cytosol. Dihydroorotase (EC 3.5.2.3), encoded by VYL93_RS04135 or pyrC.
- ATP + L-Glutamine + H2O + UTP → ADP + CTP + L-Glutamate + 2 H+ + Phosphate in the cytosol. CTP synthase (glutamine) (EC 6.3.4.2), encoded by pyrG.
- (S)-Dihydroorotate + Ubiquinone-8 → Orotate + Ubiquinol-8 in the cytosol. Dihydoorotic acid dehydrogenase (quinone8), encoded by pyrD.
- Orotidine 5'-phosphate + Diphosphate ⇌ Orotate + 5-Phospho-alpha-D-ribose 1-diphosphate in the cytosol. Orotate phosphoribosyltransferase (EC 2.4.2.10), encoded by pyrE.
- L-Glutamine + H2O + 5-Phospho-alpha-D-ribose 1-diphosphate → L-Glutamate + Diphosphate + 5-Phospho-beta-D-ribosylamine in the cytosol. Glutamine phosphoribosyldiphosphate amidotransferase (EC 2.4.2.14), encoded by purF.
- ATP + Glycine + 5-Phospho-beta-D-ribosylamine ⇌ ADP + N1-(5-Phospho-D-ribosyl)glycinamide + H+ + Phosphate in the cytosol. Phosphoribosylglycinamide synthase (EC 6.3.4.13), encoded by purD.
- (S)-Dihydroorotate + Menaquinone 8 → Menaquinol 8 + Orotate in the cytosol. Dihydroorotic acid (menaquinone-8), encoded by pyrD.
- (S)-Dihydroorotate + O2 → Hydrogen peroxide + Orotate in the cytosol. Dihydoorotic acid dehydrogenase  irreversible (EC 1.3.99.11), encoded by pyrD.
- H2O + IMP + Nicotinamide adenine dinucleotide → H+ + Nicotinamide adenine dinucleotide - reduced + Xanthosine 5'-phosphate in the cytosol. IMP dehydrogenase (EC 1.1.1.205), encoded by VYL93_RS04525 or guaB.
- ATP + L-Glutamine + H2O + Xanthosine 5'-phosphate → AMP + L-Glutamate + GMP + 2 H+ + Diphosphate in the cytosol. GMP synthase (EC 6.3.5.2), encoded by guaA.
- H+ + Orotidine 5'-phosphate → CO2 + UMP in the cytosol. Orotidine-5'-phosphate decarboxylase (EC 4.1.1.23), encoded by pyrF.
- 5-amino-1-(5-phospho-D-ribosyl)imidazole-4-carboxylate + L-Aspartate + ATP → (S)-2-[5-Amino-1-(5-phospho-D-ribosyl)imidazole-4-carboxamido]succinate + ADP + H+ + Phosphate in the cytosol. Phosphoribosylaminoimidazolesuccinocarboxamide synthase (EC 6.3.2.6), encoded by purC.

Genes: purB, VYL93_RS10150, purH, VYL93_RS10205, purE, VYL93_RS10675, pyrG, pyrD, VYL93_RS04135, pyrC, purN, purF, guaA, VYL93_RS04525, guaB, pyrF, pyrE, purD, purM, purC, purL

Subsystem: Purine and Pyrimidine Biosynthesis